A KEGG organism pathway
Organism: Hydrogenovibrio marinus (Prokaryotes > Bacteria > other Gammaproteobacteria > Hydrogenovibrio)
Projected from a reference pathway through KEGG orthologs, so not all of it need apply to this organism.

## Reaction sequence 1
1) beta-D-Glucose 6-phosphate => D-Glucono-1,5-lactone 6-phosphate. beta-D-Glucose 6-phosphate + NADP+ <=> D-Glucono-1,5-lactone 6-phosphate + NADPH + H+ (R02736, EC 1.1.1.363, 1.1.1.49). Catalysed by glucose-6-phosphate 1-dehydrogenase: zwf (HVMH_1223). Alternatively: beta-D-Glucose 6-phosphate + NAD+ <=> D-Glucono-1,5-lactone 6-phosphate + NADH + H+ (R10907, EC 1.1.1.363). Catalysed by glucose-6-phosphate 1-dehydrogenase: zwf.
2) D-Glucono-1,5-lactone 6-phosphate => 6-Phospho-D-gluconate. D-Glucono-1,5-lactone 6-phosphate + H2O <=> 6-Phospho-D-gluconate (R02035, EC 3.1.1.31). Catalysed by 6-phosphogluconolactonase: nagB (HVMH_1222).
3) 6-Phospho-D-gluconate => D-Ribulose 5-phosphate. 6-Phospho-D-gluconate + NADP+ <=> D-Ribulose 5-phosphate + CO2 + NADPH + H+ (R01528, EC 1.1.1.44). Catalysed by 6-phosphogluconate dehydrogenase: HVMH_1224. Alternatively: 6-Phospho-D-gluconate + NAD+ <=> D-Ribulose 5-phosphate + CO2 + NADH + H+ (R10221, EC 1.1.1.343). Catalysed by 6-phosphogluconate dehydrogenase: HVMH_1224.

## Reaction sequence 2 (genes listed for only part of it)
1) beta-D-Glucose 6-phosphate => D-Glucono-1,5-lactone 6-phosphate. Reaction R02736 (zwf), as in step 1 of reaction sequence 1. Alternatively: Reaction R10907 (zwf), as in step 1 of reaction sequence 1.
2) D-Glucono-1,5-lactone 6-phosphate => 6-Phospho-D-gluconate. Reaction R02035 (nagB), as in step 2 of reaction sequence 1.
3) 6-Phospho-D-gluconate => D-Ribulose 5-phosphate. Reaction R01528 (HVMH_1224), as in step 3 of reaction sequence 1. Alternatively: Reaction R10221 (HVMH_1224), as in step 3 of reaction sequence 1.
4) D-Ribulose 5-phosphate <=> D-Xylulose 5-phosphate (R01529, EC 5.1.3.1). Catalysed by ribulose-phosphate 3-epimerase: rpe (HVMH_0305).
5) From the product of step 3: D-Ribulose 5-phosphate <=> D-Ribose 5-phosphate. D-Ribose 5-phosphate <=> D-Ribulose 5-phosphate (R01056, EC 5.3.1.6). Catalysed by ribose 5-phosphate isomerase A: rpiA (HVMH_1774).
6) D-Ribose 5-phosphate + D-Xylulose 5-phosphate <=> Sedoheptulose 7-phosphate + D-Glyceraldehyde 3-phosphate. Sedoheptulose 7-phosphate + D-Glyceraldehyde 3-phosphate <=> D-Ribose 5-phosphate + D-Xylulose 5-phosphate (R01641, EC 2.2.1.1). Catalysed by transketolase: tkt1 (HVMH_0296).
7) Sedoheptulose 7-phosphate + D-Glyceraldehyde 3-phosphate <=> D-Erythrose 4-phosphate + D-Fructose 6-phosphate. Reaction R08575. No gene is listed for this step.
8) D-Erythrose 4-phosphate + D-Xylulose 5-phosphate <=> D-Fructose 6-phosphate + D-Glyceraldehyde 3-phosphate. D-Fructose 6-phosphate + D-Glyceraldehyde 3-phosphate <=> D-Erythrose 4-phosphate + D-Xylulose 5-phosphate (R01067, EC 2.2.1.1). Catalysed by transketolase: tkt1.
9) D-Fructose 6-phosphate <=> alpha-D-Glucose 6-phosphate. alpha-D-Glucose 6-phosphate <=> D-Fructose 6-phosphate (R13199, EC 5.3.1.9). Catalysed by glucose-6-phosphate isomerase: pgi (HVMH_0747).
10) alpha-D-Glucose 6-phosphate <=> beta-D-Glucose 6-phosphate (R02739, EC 5.3.1.9). Catalysed by glucose-6-phosphate isomerase: pgi.

## Reaction sequence 3 (genes listed for only part of it)
1) D-Ribulose 5-phosphate + Formaldehyde <=> D-arabino-Hex-3-ulose 6-phosphate. Reaction R05338. No gene is listed for this step.
2) D-arabino-Hex-3-ulose 6-phosphate <=> D-Fructose 6-phosphate. Reaction R05339. No gene is listed for this step.
3) D-Fructose 6-phosphate => D-Fructose 1,6-bisphosphate. ATP + D-Fructose 6-phosphate <=> ADP + D-Fructose 1,6-bisphosphate (R00756, EC 2.7.1.11). Catalysed by ATP-dependent phosphofructokinase / diphosphate-dependent phosphofructokinase: pfkA (HVMH_1781).
4) D-Fructose 1,6-bisphosphate <=> D-Glyceraldehyde 3-phosphate. D-Fructose 1,6-bisphosphate <=> Glycerone phosphate + D-Glyceraldehyde 3-phosphate (R01068, EC 4.1.2.13). Catalysed by fructose-bisphosphate aldolase, class II: fba (HVMH_0300).

## Further reactions
D-Ribose 5-phosphate <=> 5-Phospho-alpha-D-ribose 1-diphosphate. ATP + D-Ribose 5-phosphate <=> AMP + 5-Phospho-alpha-D-ribose 1-diphosphate (R01049, EC 2.7.6.1). Catalysed by ribose-phosphate pyrophosphokinase: prs (HVMH_0405).
D-Fructose 6-phosphate <=> D-Fructose 1,6-bisphosphate. Diphosphate + D-Fructose 6-phosphate <=> Orthophosphate + D-Fructose 1,6-bisphosphate (R00764, EC 2.7.1.90). Catalysed by ATP-dependent phosphofructokinase / diphosphate-dependent phosphofructokinase: pfkA.
D-Fructose 1,6-bisphosphate => D-Fructose 6-phosphate. D-Fructose 1,6-bisphosphate + H2O <=> D-Fructose 6-phosphate + Orthophosphate (R00762, EC 3.1.3.11). Catalysed by fructose-1,6-bisphosphatase I: fbp (HVMH_1617).
alpha-D-Glucose 6-phosphate <=> beta-D-Fructose 6-phosphate (R02740, EC 5.3.1.9). Catalysed by glucose-6-phosphate isomerase: pgi.
alpha-D-Ribose 1-phosphate <=> D-Ribose 5-phosphate (R01057, EC 5.4.2.2). Catalysed by phosphoglucomutase: pgm (HVMH_2189); phosphomannomutase / phosphoglucomutase: HVMH_2033.
beta-D-Glucose <=> D-Glucono-1,5-lactone. beta-D-Glucose + NAD+ <=> D-Glucono-1,5-lactone + NADH + H+ (R01520, EC 1.1.1.47). Catalysed by glucose 1-dehydrogenase: HVMH_0705.
beta-D-Glucose <=> D-Glucono-1,5-lactone. beta-D-Glucose + NADP+ <=> D-Glucono-1,5-lactone + NADPH + H+ (R01521, EC 1.1.1.47). Catalysed by glucose 1-dehydrogenase: HVMH_0705.

## Compounds on the reference map, across all species
Pyruvate; D-Glucose; D-Fructose 6-phosphate; D-Ribose 5-phosphate; D-Glyceraldehyde 3-phosphate; 5-Phospho-alpha-D-ribose 1-diphosphate; D-Ribose; 3-Phospho-D-glycerate; D-Glucono-1,5-lactone; D-Ribulose 5-phosphate; 2-Dehydro-3-deoxy-D-gluconate; beta-D-Glucose; D-Xylulose 5-phosphate; D-Gluconic acid; D-Glycerate; D-Erythrose 4-phosphate; 6-Phospho-D-gluconate; D-Fructose 1,6-bisphosphate; D-Glyceraldehyde; alpha-D-Ribose 1-phosphate; 2-Phospho-D-glycerate; alpha-D-Glucose 6-phosphate; 2-Deoxy-D-ribose 1-phosphate; 2-Deoxy-D-ribose 5-phosphate; D-Ribose 1,5-bisphosphate; beta-D-Glucose 6-phosphate; D-Ribulose 1,5-bisphosphate; 6-Phospho-2-dehydro-D-gluconate; D-Glucono-1,5-lactone 6-phosphate; Deoxyribose; Sedoheptulose; 2-Amino-2-deoxy-D-gluconate; 2-Dehydro-3-deoxy-6-phospho-D-gluconate; Sedoheptulose 7-phosphate; D-arabino-Hex-3-ulose 6-phosphate; 2-Keto-D-gluconic acid; D-Glucosaminate-6-phosphate

Name of this pathway: Pentose phosphate pathway - Hydrogenovibrio marinus
KEGG pathway hmar00030
Class: Metabolism > Carbohydrate metabolism

The pentose phosphate pathway is a process of glucose turnover that produces NADPH as reducing equivalents and pentoses as essential parts of nucleotides. There are two different phases in the pathway. One is irreversible oxidative phase in which glucose-6P is converted to ribulose-5P by oxidative decarboxylation, and NADPH is generated. The other is reversible non-oxidative phase in which phosphorylated sugars are interconverted to generate xylulose-5P, ribulose-5P, and ribose-5P. Phosphoribosyl pyrophosphate (PRPP) formed from ribose-5P is an activated compound used in the biosynthesis of histidine and purine/pyrimidine nucleotides. This pathway map also shows the Entner-Doudoroff pathway where 6-P-gluconate is dehydrated and then cleaved into pyruvate and glyceraldehyde-3P.

## Modules complete in this genome
PRPP biosynthesis, ribose-5P => PRPP (M00005)
Pentose phosphate pathway, oxidative phase, glucose-6P => ribulose-5P (M00006)

## Related pathways
Glycolysis / Gluconeogenesis; Pentose and glucuronate interconversions; Galactose metabolism; Purine metabolism; Pyrimidine metabolism; Histidine metabolism; Glyoxylate and dicarboxylate metabolism; Vitamin B6 metabolism
